Peptidoglycan biosynthesis in Polaribacter vadi

Class: Cell wall biogenesis. Proteins placed by automatic annotation (unreviewed entries).

Member: D-alanine--D-alanine ligase (EC 6.3.2.4). Genes: ddl (LPB3_05725, A0A1B8TZ09)
  2 D-alanine + ATP = D-alanyl-D-alanine + ADP + phosphate + H(+) [RHEA:11224]
Member: UDP-N-acetylmuramate dehydrogenase (EC 1.3.1.98). Genes: murB (LPB3_08130, A0A1B8TXH2)
  UDP-N-acetyl-alpha-D-muramate + NADP(+) = UDP-N-acetyl-3-O-(1-carboxyvinyl)-alpha-D-glucosamine + NADPH + H(+) [RHEA:12248]
Member: glutamate racemase (EC 5.1.1.3). Genes: murI (LPB3_13125, A0A1B8TUC7)
  L-glutamate = D-glutamate [RHEA:12813]
Member: UDP-N-acetylmuramoyl-L-alanine--D-glutamate ligase (EC 6.3.2.9). Genes: murD (LPB3_14690, A0A1B8TR37)
  UDP-N-acetyl-alpha-D-muramoyl-L-alanine + D-glutamate + ATP = UDP-N-acetyl-alpha-D-muramoyl-L-alanyl-D-glutamate + ADP + phosphate + H(+) [RHEA:16429]
Member: UDP-N-acetylglucosamine 1-carboxyvinyltransferase (EC 2.5.1.7). Genes: murA (LPB3_02490, A0A1B8U1Y5)
  phosphoenolpyruvate + UDP-N-acetyl-alpha-D-glucosamine = UDP-N-acetyl-3-O-(1-carboxyvinyl)-alpha-D-glucosamine + phosphate [RHEA:18681]
Member: UDP-N-acetylmuramate--L-alanine ligase (EC 6.3.2.8). Genes: murC (LPB3_14675, A0A1B8TQZ2)
  UDP-N-acetyl-alpha-D-muramate + L-alanine + ATP = UDP-N-acetyl-alpha-D-muramoyl-L-alanine + ADP + phosphate + H(+) [RHEA:23372]
Member: UDP-N-acetylmuramoyl-L-alanyl-D-glutamate--2,6-diaminopimelate ligase (EC 6.3.2.13). Genes: murE (LPB3_14700, A0A1B8TQS1)
  UDP-N-acetyl-alpha-D-muramoyl-L-alanyl-D-glutamate + meso-2,6-diaminopimelate + ATP = UDP-N-acetyl-alpha-D-muramoyl-L-alanyl-gamma-D-glutamyl-meso-2,6-diaminopimelate + ADP + phosphate + H(+) [RHEA:23676]
Member: UDP-N-acetylmuramoyl-tripeptide--D-alanyl-D-alanine ligase (EC 6.3.2.10). Genes: murF (LPB3_05495, A0A1B8TZM7)
  D-alanyl-D-alanine + UDP-N-acetyl-alpha-D-muramoyl-L-alanyl-gamma-D-glutamyl-meso-2,6-diaminopimelate + ATP = UDP-N-acetyl-alpha-D-muramoyl-L-alanyl-gamma-D-glutamyl-meso-2,6-diaminopimeloyl-D-alanyl-D-alanine + ADP + phosphate + H(+) [RHEA:28374]
Member: phospho-N-acetylmuramoyl-pentapeptide-transferase (EC 2.7.8.13). Genes: mraY (LPB3_14695, A0A1B8TQR8)
  UDP-N-acetyl-alpha-D-muramoyl-L-alanyl-gamma-D-glutamyl-meso-2,6-diaminopimeloyl-D-alanyl-D-alanine + di-trans,octa-cis-undecaprenyl phosphate = di-trans,octa-cis-undecaprenyl diphospho-N-acetyl-alpha-D-muramoyl-L-alanyl-D-glutamyl-meso-2,6-diaminopimeloyl-D-alanyl-D-alanine + UMP [RHEA:28386]
Member: undecaprenyldiphospho-muramoylpentapeptide beta-N-acetylglucosaminyltransferase (EC 2.4.1.227). Genes: murG (LPB3_14680, A0A1B8TQV3)
  di-trans,octa-cis-undecaprenyl diphospho-N-acetyl-alpha-D-muramoyl-L-alanyl-D-glutamyl-meso-2,6-diaminopimeloyl-D-alanyl-D-alanine + UDP-N-acetyl-alpha-D-glucosamine = di-trans,octa-cis-undecaprenyl diphospho-[N-acetyl-alpha-D-glucosaminyl-(1->4)]-N-acetyl-alpha-D-muramoyl-L-alanyl-D-glutamyl-meso-2,6-diaminopimeloyl-D-alanyl-D-alanine + UDP + H(+) [RHEA:31227]
